Galactose metabolism in Mycolicibacterium tokaiense

Class: Carbohydrate metabolism. Proteins placed by automatic annotation (unreviewed entries).

Member: UDP-glucose--hexose-1-phosphate uridylyltransferase (EC 2.7.7.12). Genes: galT (NCTC10821_03465, A0A378TIE8)
  alpha-D-galactose 1-phosphate + UDP-alpha-D-glucose = alpha-D-glucose 1-phosphate + UDP-alpha-D-galactose [RHEA:13989]
Member: UDP-glucose 4-epimerase (EC 5.1.3.2). Genes: galE_4 (NCTC10821_02678, A0A378TH42)
  UDP-alpha-D-glucose = UDP-alpha-D-galactose [RHEA:22168]
